# Nutrient uptake > sulfur assimilation > sulfite detoxification > sulfite oxidase

Organism: Fragaria vesca
Source: MapMan bin assignment (PLAZA 5.0)

Genes assigned to this bin (2):
- FvH4_4g23890
- FvH4_6g53430

Identifier: 25.2.2.1
Parent bin: Nutrient uptake > sulfur assimilation > sulfite detoxification
